A KEGG organism pathway
Organism: Marasmius oreades (fairy-ring mushroom) (Eukaryotes > Fungi > Basidiomycetes > Agaricomycetes)
The steps and any description are KEGG's general ones. This genome's genes are matched to them by orthology.

## Reaction sequence 1
(1) Propanoyl-CoA <=> Propenoyl-CoA. Propanoyl-CoA + Oxygen <=> Propenoyl-CoA + Hydrogen peroxide (R12356, EC 1.3.3.6). Catalysed by acyl-CoA oxidase: E1B28_012162 (66081237).
(2) Propenoyl-CoA <=> 3-Hydroxypropionyl-CoA. 3-Hydroxypropionyl-CoA <=> Propenoyl-CoA + H2O (R03045, EC 4.2.1.17, 4.2.1.-). Catalysed by enoyl-CoA hydratase: E1B28_010001 (66079077); multifunctional beta-oxidation protein: E1B28_011413 (66080488).
(3) 3-Hydroxypropionyl-CoA => 3-Hydroxypropanoate. 3-Hydroxypropanoate + CoA <=> 3-Hydroxypropionyl-CoA + H2O (R03158, EC 3.1.2.4). Catalysed by 3-hydroxyisobutyryl-CoA hydrolase: E1B28_009202 (66078278).
(4) 3-Hydroxypropanoate <=> 3-Oxopropanoate. 3-Hydroxypropanoate + NAD+ <=> 3-Oxopropanoate + NADH + H+ (R01608, EC 1.1.1.59). Catalysed by 3-hydroxyisobutyrate/3-hydroxypropionate dehydrogenase: E1B28_010121 (66079197).
(5) 3-Oxopropanoate => Acetyl-CoA. 3-Oxopropanoate + CoA + NAD+ <=> Acetyl-CoA + CO2 + NADH + H+ (R00705, EC 1.2.1.18, 1.2.1.27). Catalysed by malonate-semialdehyde dehydrogenase (acetylating) / methylmalonate-semialdehyde dehydrogenase: E1B28_000899 (66069975). Alternatively: 3-Oxopropanoate + CoA + NADP+ <=> Acetyl-CoA + CO2 + NADPH + H+ (R00706, EC 1.2.1.18). Catalysed by malonate-semialdehyde dehydrogenase (acetylating) / methylmalonate-semialdehyde dehydrogenase: E1B28_000899.

## Further reactions
* Oxaloacetate + Propanoyl-CoA <=> 2-Methylcitrate. 2-Methylcitrate + CoA <=> Propanoyl-CoA + Oxaloacetate + H2O (R00931, EC 2.3.3.5). Catalysed by 2-methylcitrate synthase: E1B28_008686 (66077762).
* 2-Methylcitrate => (Z)-But-2-ene-1,2,3-tricarboxylate. 2-Methylcitrate <=> (Z)-But-2-ene-1,2,3-tricarboxylate + H2O (R04424, EC 4.2.1.79). Catalysed by 2-methylcitrate dehydratase: PDH1 (66069757).
* (2S,3R)-3-Hydroxybutane-1,2,3-tricarboxylate <=> Succinate. (2S,3R)-3-Hydroxybutane-1,2,3-tricarboxylate <=> Pyruvate + Succinate (R00409, EC 4.1.3.30). Catalysed by isocitrate/methylisocitrate lyase: E1B28_001598 (66070674), ACU7 (66081613).
* Propanoyl-CoA <=> Propionyladenylate. Propionyladenylate + CoA <=> AMP + Propanoyl-CoA (R00926, EC 6.2.1.1). Catalysed by acetyl-CoA synthetase: ACS1 (66075865).
* Propionyladenylate <=> Propanoate. ATP + Propanoate <=> Diphosphate + Propionyladenylate (R01354, EC 6.2.1.1). Catalysed by acetyl-CoA synthetase: ACS1.
* Thiamin diphosphate + 2-Oxobutanoate => 2-(alpha-Hydroxypropyl)thiamine diphosphate. 2-Oxobutanoate + Thiamin diphosphate <=> 2-(alpha-Hydroxypropyl)thiamine diphosphate + CO2 (R10996, EC 1.2.4.4). Catalysed by 2-oxoisovalerate dehydrogenase E1 component subunit alpha: E1B28_012238 (66081313); 2-oxoisovalerate dehydrogenase E1 component subunit beta: DIN4 (66078201).
* 2-(alpha-Hydroxypropyl)thiamine diphosphate + Enzyme N6-(lipoyl)lysine <=> Enzyme N6-(S-propyldihydrolipoyl)lysine + Thiamin diphosphate (R10997, EC 1.2.4.4). Catalysed by 2-oxoisovalerate dehydrogenase E1 component subunit alpha: E1B28_012238; 2-oxoisovalerate dehydrogenase E1 component subunit beta: DIN4.
* Enzyme N6-(S-propyldihydrolipoyl)lysine => Enzyme N6-(dihydrolipoyl)lysine + Propanoyl-CoA. Propanoyl-CoA + Enzyme N6-(dihydrolipoyl)lysine <=> CoA + Enzyme N6-(S-propyldihydrolipoyl)lysine (R10998, EC 2.3.1.168). Catalysed by 2-oxoisovalerate dehydrogenase E2 component (dihydrolipoyl transacylase): E1B28_009553 (66078629).
* Enzyme N6-(dihydrolipoyl)lysine => Enzyme N6-(lipoyl)lysine. Enzyme N6-(dihydrolipoyl)lysine + NAD+ <=> Enzyme N6-(lipoyl)lysine + NADH + H+ (R07618, EC 1.8.1.4). Catalysed by dihydrolipoyl dehydrogenase: LPD1 (66075104).
* Propanoate <=> Propanoyl phosphate. ATP + Propanoate <=> ADP + Propanoyl phosphate (R01353, EC 2.7.2.1). Catalysed by acetate kinase: E1B28_004697 (66073773).
* beta-Alanine <=> 3-Oxopropanoate. beta-Alanine + 2-Oxoglutarate <=> 3-Oxopropanoate + L-Glutamate (R00908, EC 2.6.1.19). Catalysed by 4-aminobutyrate aminotransferase: E1B28_006312 (66075388).
* Acetyl-CoA => Malonyl-CoA. ATP + Acetyl-CoA + HCO3- <=> ADP + Orthophosphate + Malonyl-CoA (R00742, EC 6.4.1.2). Catalysed by acetyl-CoA carboxylase / biotin carboxylase 1: E1B28_007224 (66076300).
* (S)-Methylmalonate semialdehyde => Propanoyl-CoA. (S)-Methylmalonate semialdehyde + CoA + NAD+ <=> Propanoyl-CoA + CO2 + NADH + H+ (R00935, EC 1.2.1.27). Catalysed by malonate-semialdehyde dehydrogenase (acetylating) / methylmalonate-semialdehyde dehydrogenase: E1B28_000899.
* Succinate <=> Succinyl-CoA. GTP + Succinate + CoA <=> GDP + Orthophosphate + Succinyl-CoA (R00432, EC 6.2.1.4). Catalysed by succinyl-CoA synthetase alpha subunit: SCSALPHA1 (66070109); succinyl-CoA synthetase beta subunit: E1B28_001336 (66070412).

Name of this pathway: Propanoate metabolism - Marasmius oreades (fairy-ring mushroom)
KEGG pathway more00640
Class: Metabolism > Carbohydrate metabolism

## Modules complete in this genome
* Malonate semialdehyde pathway, propanoyl-CoA => acetyl-CoA (M00013)
